Leukotriene B4 biosynthesis in Salmo salar

Class: Lipid metabolism. Proteins placed by automatic annotation (unreviewed entries).

Member: leukotriene-A4 hydrolase (EC 3.3.2.6). Genes: LKHA4 (B5X2K3), LOC106576033 (A0A1S3MYK9), lkha4 (A0A1S3SF36)
  leukotriene A4 + H2O = leukotriene B4 [RHEA:22324]
Other members. Genes: lkha4 (A0A1S2WZZ3)
